UDP-N-acetyl-alpha-D-glucosamine biosynthesis in Paraglaciecola mesophila

Class: Nucleotide-sugar biosynthesis. Proteins placed by automatic annotation (unreviewed entries).

Sub-pathway: UDP-N-acetyl-alpha-D-glucosamine from N-acetyl-alpha-D-glucosamine 1-phosphate
Step 1 of 1: UDP-N-acetylglucosamine diphosphorylase (EC 2.7.7.23); glucosamine-1-phosphate N-acetyltransferase (EC 2.3.1.157). Genes: glmU (FX988_03027, A0A857JL21)
  N-acetyl-alpha-D-glucosamine 1-phosphate + UTP + H(+) = UDP-N-acetyl-alpha-D-glucosamine + diphosphate [RHEA:13509]
  alpha-D-glucosamine 1-phosphate + acetyl-CoA = N-acetyl-alpha-D-glucosamine 1-phosphate + CoA + H(+) [RHEA:13725]
